A KEGG organism pathway
Organism: Paenibacillus polygoni (Prokaryotes > Bacteria > Bacilli > Paenibacillus)
The steps and any description are KEGG's general ones. This genome's genes are matched to them by orthology.

Reactions
* Malonyl-CoA + Acyl-carrier protein => Malonyl-[acyl-carrier protein]. Malonyl-CoA + Acyl-carrier protein <=> CoA + Malonyl-[acyl-carrier protein] (R01626, EC 2.3.1.39). Catalysed by [acyl-carrier-protein] S-malonyltransferase: fabD (QPK24_08700).
* Apo-[acyl-carrier protein] => Acyl-carrier protein. CoA + Apo-[acyl-carrier protein] <=> Adenosine 3',5'-bisphosphate + Acyl-carrier protein (R01625, EC 2.7.8.7). Catalysed by holo-[acyl-carrier protein] synthase: acpS (QPK24_02805).

Other genes on the map
* acpP (QPK24_08710): acyl carrier protein [K02078]

The pathway described above: Mycolic acid biosynthesis - Paenibacillus polygoni
KEGG pathway ppog00074
Class: Metabolism > Lipid metabolism
